# Porphyrin metabolism - Danio rerio (zebrafish)
KEGG pathway dre00860
Organism: Danio rerio (zebrafish) (Eukaryotes > Animals > Fishes > Cypriniformes)
Derived from the reference map by orthology, which does not show that the pathway is active here.
Class: Metabolism > Metabolism of cofactors and vitamins

Porphyrins are a group of chemical compounds with the backbone ring structure consisting of four linked pyrrole units. Metal complexes of porphyrins, as well as those of corrinoids with the one-carbon shorter ring structure, play important biological roles. They include iron-containing heme, magnesium-containing chlorophyll, nickel-containing coenzyme F430 and cobalt-containing cobamide (such as vitamin B12 coenzyme) as shown in this map.

## Heme biosynthesis, animals and fungi, glycine => heme (module M00868, complete in this genome)
Step 1: Glycine => 5-Aminolevulinate. Succinyl-CoA + Glycine <=> 5-Aminolevulinate + CoA + CO2 (R00830, EC 2.3.1.37). Catalysed by 5-aminolevulinate synthase: alas2 (64607), alas1 (64608).
Step 2: 5-Aminolevulinate => Porphobilinogen. 2 5-Aminolevulinate <=> Porphobilinogen + 2 H2O (R00036, EC 4.2.1.24). Catalysed by porphobilinogen synthase: alad (550338).
Step 3: Porphobilinogen => Hydroxymethylbilane. 4 Porphobilinogen + H2O <=> Hydroxymethylbilane + 4 Ammonia (R00084, EC 2.5.1.61). Catalysed by hydroxymethylbilane synthase: hmbsb (338290), hmbsa (394129).
Step 4: Hydroxymethylbilane => Uroporphyrinogen III. Hydroxymethylbilane <=> Uroporphyrinogen III + H2O (R03165, EC 4.2.1.75). Catalysed by uroporphyrinogen-III synthase: uros (404731).
Step 5: Uroporphyrinogen III => Coproporphyrinogen III. Uroporphyrinogen III <=> Coproporphyrinogen III + 4 CO2 (R03197, EC 4.1.1.37). Catalysed by uroporphyrinogen decarboxylase: urod (30617).
Step 6: Coproporphyrinogen III => Protoporphyrinogen IX. Coproporphyrinogen III + Oxygen <=> Protoporphyrinogen IX + 2 CO2 + 2 H2O (R03220, EC 1.3.3.3). Catalysed by coproporphyrinogen III oxidase: cpox (321294).
Step 7: Protoporphyrinogen IX => Protoporphyrin. Protoporphyrinogen IX + 3 Oxygen <=> Protoporphyrin + 3 Hydrogen peroxide (R03222, EC 1.3.3.4). Catalysed by protoporphyrinogen/coproporphyrinogen III oxidase: ppox (664750).
Step 8: Protoporphyrin => Heme. Protoporphyrin + Fe2+ <=> Heme + 2 H+ (R00310, EC 4.98.1.1). Catalysed by protoporphyrin/coproporphyrin ferrochelatase: fech (58215).

## Heme biosynthesis, bacteria, glutamyl-tRNA => coproporphyrin III => heme (module M00926, partly present)
Step 1: L-Glutamyl-tRNA(Glu) => (S)-4-Amino-5-oxopentanoate. Reaction R04109. No gene is listed for this step.
Step 2: (S)-4-Amino-5-oxopentanoate => 5-Aminolevulinate. Reaction R02272. No gene is listed for this step.
Step 3: 5-Aminolevulinate => Porphobilinogen. Reaction R00036 (alad), as in step 2 of module M00868.
Step 4: Porphobilinogen => Hydroxymethylbilane. Reaction R00084 (hmbsb, hmbsa), as in step 3 of module M00868.
Step 5: Hydroxymethylbilane => Uroporphyrinogen III. Reaction R03165 (uros), as in step 4 of module M00868.
Step 6: Uroporphyrinogen III => Coproporphyrinogen III. Reaction R03197 (urod), as in step 5 of module M00868.
Step 7: Coproporphyrinogen III => Coproporphyrin III. Coproporphyrinogen III + 3 Oxygen <=> Coproporphyrin III + 3 Hydrogen peroxide (R04178, EC 1.3.3.15). Catalysed by protoporphyrinogen/coproporphyrinogen III oxidase: ppox.
Step 8: Coproporphyrin III => Fe-coproporphyrin III. Fe-coproporphyrin III + 2 H+ <=> Coproporphyrin III + Fe2+ (R11329, EC 4.99.1.9). Catalysed by protoporphyrin/coproporphyrin ferrochelatase: fech.
Step 9: Fe-coproporphyrin III => Heme. Reaction R11522. No gene is listed for this step.

## Further reactions
L-Glutamate => L-Glutamyl-tRNA(Glu). tRNA(Glu) + L-Glutamate + ATP <=> L-Glutamyl-tRNA(Glu) + Diphosphate + AMP (R05578, EC 6.1.1.17). Catalysed by glutamyl-tRNA synthetase: ears2 (751732); bifunctional glutamyl/prolyl-tRNA synthetase: eprs1 (562037).
Cob(II)yrinate a,c diamide => Adenosyl cobyrinate a,c diamide. 2 ATP + 2 Cob(II)yrinate a,c diamide + [Reduced NADPH---hemoprotein reductase] <=> 2 Triphosphate + 2 Adenosyl cobyrinate a,c diamide + [Oxidized NADPH---hemoprotein reductase] (R12184, EC 2.5.1.17). Catalysed by cob(I)alamin adenosyltransferase: mmab (557077).
Cob(I)yrinate a,c diamide => Adenosyl cobyrinate a,c diamide. Cob(I)yrinate a,c diamide + ATP <=> Adenosyl cobyrinate a,c diamide + Triphosphate (R05220, EC 2.5.1.17). Catalysed by cob(I)alamin adenosyltransferase: mmab.
Uroporphyrinogen I => Coproporphyrinogen I. Uroporphyrinogen I <=> Coproporphyrinogen I + 4 CO2 (R04972, EC 4.1.1.37). Catalysed by uroporphyrinogen decarboxylase: urod.
Heme <=> Biliverdin + Fe2+. Heme + 3 [Reduced NADPH---hemoprotein reductase] + 3 Oxygen <=> Biliverdin + CO + Fe2+ + 3 [Oxidized NADPH---hemoprotein reductase] + 3 H2O (R00311, EC 1.14.14.18). Catalysed by heme oxygenase 1: hmox1b (402970), hmox1a (791518); heme oxygenase 2: hmox2a (100002875), hmox2b (100329531).
Fe2+ => Fe3+. Oxygen + 4 Fe2+ + 4 H+ <=> 4 Fe3+ + 2 H2O (R00078, EC 1.16.3.1). Catalysed by ferritin heavy chain: fthl28 (100006523), zgc:173594 (100126128), fthl29 (100170833), zgc:56095 (406286), fthl27 (436651), fth1b (447823), fthl31 (553552), 558816, fthl30 (559768), fth1a (58108); ceruloplasmin: cp (84702); hephaestin: hephl1b (101886332), hephl1a (561607); frataxin: fxn (556389).
Biliverdin => Bilirubin. Bilirubin + NAD+ <=> Biliverdin + NADH + H+ (R02391, EC 1.3.1.24). Catalysed by biliverdin reductase: blvra (767661); biliverdin reductase / flavin reductase: blvrb (436959).
Bilirubin => Bilirubin beta-diglucuronide. 2 UDP-glucuronate + Bilirubin <=> 2 UDP + Bilirubin beta-diglucuronide (R02389, EC 2.4.1.17). Catalysed by glucuronosyltransferase: ugt5e1 (100002993), ugt2a1 (100006320), ugt1a2 (100379286), ugt1a7 (100384891), ugt1b2 (100384893), ugt2b1 (100384895), ugt1a6 (100384896), ugt1a5 (100384897), ugt1b5 (100384899), ugt2a3 (100384900), ugt1a4 (100384901), ugt2b5 (100384902), ugt1b3 (100384903), ugt5b1 (100415791), ugt5b3 (100415792), ugt5d1 (100415794), ugt5a5 (100415797), ugt5a4 (100415798), ugt5b2 (100415799), ugt5f1 (100415800), ugt5a3 (322378), ugt1ab (406731), ugt2a2 (553952), ugt5g2 (556049), ugt1b1 (558508), ugt5g1 (570913), 571561, ugt5a1 (641479), ugt1a1 (641488), ugt5b6 (678597), ugt5c2 (751669), ugt2a5 (767705), ugt5a2 (767756), ugt5b4 (791210), ugt2a4 (791613), ugt2b6 (792506), ugt1b4 (795050), ugt1b7 (795261).
Bilirubin beta-diglucuronide => D-Urobilinogen. Bilirubin beta-diglucuronide + 2 H2O + 3 Reduced acceptor <=> D-Urobilinogen + 2 D-Glucuronate + 3 Acceptor (R04979, EC 3.2.1.31). Catalysed by beta-glucuronidase: gusb (571441).
Biliverdin => Bilirubin. Bilirubin + NADP+ <=> Biliverdin + NADPH + H+ (R02393, EC 1.3.1.24). Catalysed by biliverdin reductase: blvra; biliverdin reductase / flavin reductase: blvrb.
Heme => Cytochrome c. Cytochrome c <=> Apocytochrome c + Heme (R02480, EC 4.4.1.17). Catalysed by cytochrome c heme-lyase: hccsa.1 (436771), hccsb (58016).
Heme => Heme O. Heme + H2O + trans,trans-Farnesyl diphosphate <=> Heme O + Diphosphate (R07411, EC 2.5.1.141). Catalysed by heme o synthase: cox10 (553384).
Heme O => Heme A. Heme O + H2O + 2 Acceptor <=> Heme A + 2 Reduced acceptor (R07412, EC 1.17.99.9). Catalysed by heme a synthase: cox15 (394181).
Cob(I)alamin => Cobamide coenzyme. ATP + Cob(I)alamin <=> Triphosphate + Cobamide coenzyme (R01492, EC 2.5.1.17). Catalysed by cob(I)alamin adenosyltransferase: mmab.
Cobinamide => Adenosyl cobinamide. ATP + Cobinamide <=> Triphosphate + Adenosyl cobinamide (R07268, EC 2.5.1.17). Catalysed by cob(I)alamin adenosyltransferase: mmab.

## Compounds on the reference map, across all species
L-Glutamate; Heme; Glycine; L-Threonine; Cobamide coenzyme; 5-Aminolevulinate; Bilirubin; Biliverdin; Cytochrome c; Cob(II)alamin; Siroheme; Cob(I)alamin; Porphobilinogen; Aquacob(III)alamin; Hydroxymethylbilane; Uroporphyrinogen III; Protoporphyrinogen IX; Hemoglobin; Chlorophyllide; Protoporphyrin; Precorrin 2; Uroporphyrin III; 4,5-Dioxopentanoate; Cyanocobalamin; Protochlorophyllide; L-Glutamyl-tRNA(Glu); Transferrin[Fe(II)]2; Dimethylbenzimidazole; Transferrin[Fe(III)]2; (R)-1-Aminopropan-2-ol; Coproporphyrinogen III; Aminoimidazole ribotide; Magnesium protoporphyrin; (S)-4-Amino-5-oxopentanoate; D-1-Aminopropan-2-ol O-phosphate; Magnesium protoporphyrin monomethyl ester; N1-(5-Phospho-alpha-D-ribosyl)-5,6-dimethylbenzimidazole; Chlorophyll a; Chlorophyll b; Uroporphyrinogen I; Uroporphyrin I; Coproporphyrinogen I; Coproporphyrin I; Coproporphyrin III; Precorrin 3A; Cobyrinate; Cobinamide; alpha-Ribazole; Coenzyme F430; Sirohydrochlorin; Apoferritin; Apotransferrin; Oxyhemoglobin; Myoglobin; Cytochrome a; Catalase; Peroxidase; (3Z)-Phycocyanobilin; Bilirubin beta-diglucuronide; L-Urobilinogen; I-Urobilinogen; D-Urobilinogen; L-Urobilin; Urobilin; D-Urobilin; Pheophytin a; Bacteriopheophytin; (3Z)-Phycoerythrobilin; (3Z)-Phytochromobilin; Precorrin 6Y; Precorrin 6X; Hydrogenobyrinate; Precorrin 3B; Precorrin 4; Precorrin 8X; Precorrin 5; Hydrogenobyrinate a,c diamide; Cob(II)yrinate a,c diamide; Cob(I)yrinate a,c diamide; Adenosyl cobyrinate a,c diamide; Adenosyl cobyrinate hexaamide; Adenosyl cobinamide; Adenosyl cobinamide phosphate; Adenosine-GDP-cobinamide; Bacteriochlorophyll a; Bacteriochlorophyll b; Cobalt-sirohydrochlorin; Cobalt-precorrin 4; Cobalt-precorrin 6; Cobalt-dihydro-precorrin 6; Cobalt-precorrin 8; 15,16-Dihydrobiliverdin; 13(1)-Hydroxy-magnesium-protoporphyrin IX 13-monomethyl ester; 13(1)-Oxo-magnesium-protoporphyrin IX 13-monomethyl ester; Divinylprotochlorophyllide; Divinyl chlorophyllide a; Divinylchlorophyll a; Zn-Bacteriochlorophyll a; L-Threonine O-3-phosphate; Fe2+; Fe3+; Heme A; Heme O; Cobalt-precorrin 5A; Cobalt-precorrin 5B; Cobalt-precorrin 7; 7(1)-Hydroxychlorophyllide a; Chlorophyllide b; Cobalt-factor III; Pheophorbide a; Red chlorophyll catabolite; Pyropheophorbide a; Primary fluorescent chlorophyll catabolite; 7(1)-Hydroxychlorophyll a; 3-Vinylbacteriochlorophyllide a; 3-Hydroxyethylbacteriochlorophyllide a; 3-Hydroxyethylchlorophyllide a; Bacteriochlorophyllide a; Bacteriochlorophyllide b; 8-Ethyl-12-methyl-3-vinylbacteriochlorophyllide d; Bacteriochlorophyllide d; Bacteriochlorophyllide c; Bacteriochlorophyll d; Bacteriochlorophyll c; Ferritin; 5-Oxo-delta-bilirubin; Geranylgeranyl bacteriochlorophyllide a; Fe-coproporphyrin III; 8,12-Diethyl-3-vinylbacteriochlorophyllide d; 12-Ethyl-8-propyl-3-vinylbacteriochlorophyllide d; 12-Ethyl-8-isobutyl-3-vinylbacteriochlorophyllide d; 8-Ethyl-12-methylbacteriochlorophyllide d; 8,12-Diethylbacteriochlorophyllide d; 12-Ethyl-8-propylbacteriochlorophyllide d; 12-Ethyl-8-isobutylbacteriochlorophyllide d; Geranylgeranyl bacteriochlorophyllide b; Nickel-sirohydrochlorin; Nickel-sirohydrochlorin a,c-diamide; 15,17(3)-Seco-F430-17(3)-acid; Bacteriochlorophyllide e; Biliverdin-IX-delta; Biliverdin-IX-beta; 5-Hydroxybenzimidazole; 12,18-Didecarboxysiroheme; Dihydro-heme d1; Heme d1; 5-Methoxybenzimidazole; 5-Methoxy-6-methylbenzimidazole

## Modules complete in this genome
Heme biosynthesis, animals and fungi, glycine => heme (M00868)

## Related pathways
Purine metabolism; Alanine, aspartate and glutamate metabolism; Glycine, serine and threonine metabolism; Riboflavin metabolism

## References
Woodcock SC et al. Effect of mutations in the transmethylase and dehydrogenase/chelatase domains of sirohaem synthase (CysG) on sirohaem and cobalamin biosynthesis. Biochem J 330:121-9 (1998) PMID:9461500
Johansson P and Hederstedt L. Organization of genes for tetrapyrrole biosynthesis in gram--positive bacteria. Microbiology 145 ( Pt 3):529-38 (1999) doi:10.1099/13500872-145-3-529
Maggio-Hall LA and Escalante-Semerena JC. In vitro synthesis of the nucleotide loop of cobalamin by Salmonella typhimurium enzymes. Proc Natl Acad Sci USA 96:11798-803 (1999) doi:10.1073/pnas.96.21.11798
Roper JM et al. The enigma of cobalamin (Vitamin B12) biosynthesis in Porphyromonas gingivalis. Identification and characterization of a functional corrin pathway. J Biol Chem 275:40316-23 (2000) doi:10.1074/jbc.M007146200
Scott AI and Roessner CA. Biosynthesis of cobalamin (vitamin B(12)). Biochem Soc Trans 30:613-20 (2002) doi:10.1042/bst0300613
Warren MJ et al. The biosynthesis of adenosylcobalamin (vitamin B12). Nat Prod Rep 19:390-412 (2002) doi:10.1039/b108967f
Roessner CA et al. Isolation and characterization of 14 additional genes specifying the anaerobic biosynthesis of cobalamin (vitamin B12) in Propionibacterium freudenreichii (P. shermanii). Microbiology 148:1845-53 (2002) doi:10.1099/00221287-148-6-1845
Frankenberg N et al. Functional genomic analysis of the HY2 family of ferredoxin-dependent bilin reductases from oxygenic photosynthetic organisms. Plant Cell 13:965-78 (2001) doi:10.1105/tpc.13.4.965
Chew AG and Bryant DA. Chlorophyll biosynthesis in bacteria: the origins of structural and functional diversity. Annu Rev Microbiol 61:113-29 (2007) doi:10.1146/annurev.micro.61.080706.093242
Frigaard NU et al. Chlorobium tepidum: insights into the structure, physiology, and metabolism of a green sulfur bacterium derived from the complete genome sequence. Photosynth Res 78:93-117 (2003) doi:10.1023/B:PRES.0000004310.96189.b4
Deery E et al. An enzyme-trap approach allows isolation of intermediates in cobalamin biosynthesis. Nat Chem Biol 8:933-40 (2012) doi:10.1038/nchembio.1086
Moore SJ et al. Elucidation of the anaerobic pathway for the corrin component of cobalamin (vitamin B12). Proc Natl Acad Sci U S A 110:14906-11 (2013) doi:10.1073/pnas.1308098110
